Organism: Catalinimonas niigatensis NBRC 109829, genome GCF_030506285.1 (Bacteroidota); 2 of 3 orthologous groups of one pathway present.

- LipA, Lipoate synthase (COG0320; EC 2.8.1.8): PZB72_RS03980 (WP_302254103.1, 293 aa)
- LipB, Lipoate-protein ligase B (COG0321; EC 2.3.1.181): PZB72_RS13545 (WP_302256627.1, 250 aa)
Not found in this genome: LplA (COG0095)

Pathway or system: Lipoate biosynthesis.
